# Virion - Herpesvirus - Trematomus bernacchii (emerald rockcod)
KEGG pathway tben03266
Organism: Trematomus bernacchii (emerald rockcod) (Eukaryotes > Animals > Fishes > other Teleostei)
Derived from the reference map by orthology, which does not show that the pathway is active here.
Class: Genetic Information Processing > Information processing in viruses

## Genes
* ide (117475606): insulin-degrading enzyme isoform X1 [K01408; EC 3.4.24.56]
* nectin1b (117468696): poliovirus receptor-related protein 1 [K06081]
* 117481118: poliovirus receptor-related protein 1 [K06081]
* 117481130: poliovirus receptor-related protein 1 [K06081]
* nectin1a (117490623): poliovirus receptor-related protein 1 [K06081]
* 117475609: integrin alpha-5-like [K06484]
* itga5 (117484380): integrin alpha-5 [K06484]
* itgb3b (117473304): integrin beta-3b isoform X1 [K06493]
* itgb3a (117492701): integrin beta-3a [K06493]
* 117477305: poliovirus receptor-related protein 2 [K06531]
* igf2r (117475065): cation-independent mannose-6-phosphate receptor [K06564]
